Organism: Brevibacterium antiquum. Proteins placed by automatic annotation (unreviewed entries).

Sub-pathway: D-alanine from L-alanine
Step 1 of 1: alanine racemase (EC 5.1.1.1). Genes: BANT10_00415 (A0A2H1I103)
  L-alanine = D-alanine [RHEA:20249]

Pathway: D-alanine biosynthesis (amino-acid biosynthesis) in Brevibacterium antiquum.
